A KEGG organism pathway
Organism: Hemicordylus capensis (graceful crag lizard) (Eukaryotes > Animals > Reptiles > Squamata)
Genes are placed on KEGG's reference pathway by orthology. The organism may not use every step.

Reaction sequence 1:
1) Dimethylallyl diphosphate + Isopentenyl diphosphate => Geranyl diphosphate. Dimethylallyl diphosphate + Isopentenyl diphosphate <=> Diphosphate + Geranyl diphosphate (R01658, EC 2.5.1.1). Catalysed by farnesyl diphosphate synthase: FDPS (128337175); geranylgeranyl diphosphate synthase, type III: GGPS1 (128346372).
2) Geranyl diphosphate + Isopentenyl diphosphate => trans,trans-Farnesyl diphosphate. Geranyl diphosphate + Isopentenyl diphosphate <=> Diphosphate + trans,trans-Farnesyl diphosphate (R02003, EC 2.5.1.10). Catalysed by farnesyl diphosphate synthase: FDPS; geranylgeranyl diphosphate synthase, type III: GGPS1.
3) trans,trans-Farnesyl diphosphate + Isopentenyl diphosphate => Geranylgeranyl diphosphate. trans,trans-Farnesyl diphosphate + Isopentenyl diphosphate <=> Diphosphate + Geranylgeranyl diphosphate (R02061, EC 2.5.1.29). Catalysed by geranylgeranyl diphosphate synthase, type III: GGPS1.

Reaction sequence 2 (genes listed for only part of it):
1) Acetyl-CoA <=> Acetoacetyl-CoA. 2 Acetyl-CoA <=> CoA + Acetoacetyl-CoA (R00238, EC 2.3.1.9). Catalysed by acetyl-CoA C-acetyltransferase: ACAT2 (128344435), ACAT1 (128351436).
2) Acetoacetyl-CoA + Acetyl-CoA => (S)-3-Hydroxy-3-methylglutaryl-CoA. (S)-3-Hydroxy-3-methylglutaryl-CoA + CoA <=> Acetyl-CoA + H2O + Acetoacetyl-CoA (R01978, EC 2.3.3.10). Catalysed by hydroxymethylglutaryl-CoA synthase: HMGCS2 (128323961), HMGCS1 (128344870).
3) (S)-3-Hydroxy-3-methylglutaryl-CoA => (R)-Mevalonate. (R)-Mevalonate + CoA + 2 NADP+ <=> (S)-3-Hydroxy-3-methylglutaryl-CoA + 2 NADPH + 2 H+ (R02082, EC 1.1.1.34). Catalysed by hydroxymethylglutaryl-CoA reductase (NADPH): HMGCR (128346175).
4) (R)-Mevalonate => (R)-5-Phosphomevalonate. Reaction R02245. No gene is listed for this step.
5) (R)-5-Phosphomevalonate => (R)-5-Diphosphomevalonate. ATP + (R)-5-Phosphomevalonate <=> ADP + (R)-5-Diphosphomevalonate (R03245, EC 2.7.4.2). Catalysed by phosphomevalonate kinase: PMVK (128337684).
6) (R)-5-Diphosphomevalonate => Isopentenyl diphosphate. ATP + (R)-5-Diphosphomevalonate <=> ADP + Orthophosphate + Isopentenyl diphosphate + CO2 (R01121, EC 4.1.1.33). Catalysed by diphosphomevalonate decarboxylase: MVD (128334523).
7) Isopentenyl diphosphate <=> Dimethylallyl diphosphate (R01123, EC 5.3.3.2). Catalysed by isopentenyl-diphosphate Delta-isomerase: IDI1 (128331545).

Further reactions:
  Isopentenyl phosphate => Isopentenyl diphosphate. ATP + Isopentenyl phosphate <=> ADP + Isopentenyl diphosphate (R10093, EC 2.7.4.26). Catalysed by isopentenyl phosphate kinase: 128323006.
  trans,trans-Farnesyl diphosphate => ditrans,polycis-Polyprenyl diphosphate. trans,trans-Farnesyl diphosphate + n Isopentenyl diphosphate <=> ditrans,polycis-Polyprenyl diphosphate + n Diphosphate (R05556, EC 2.5.1.87). Catalysed by ditrans,polycis-polyprenyl diphosphate synthase: DHDDS (128333268); dehydrodolichyl diphosphate syntase complex subunit NUS1: NUS1 (128337798).
  trans,trans-Farnesyl diphosphate => all-trans-Decaprenyl diphosphate. trans,trans-Farnesyl diphosphate + 7 Isopentenyl diphosphate <=> all-trans-Decaprenyl diphosphate + 7 Diphosphate (R09249, EC 2.5.1.91). Catalysed by decaprenyl-diphosphate synthase subunit 1: PDSS1 (128330088); decaprenyl-diphosphate synthase subunit 2: PDSS2 (128342235).
  trans,trans-Farnesyl diphosphate => S-Farnesyl protein. trans,trans-Farnesyl diphosphate + Protein-cysteine <=> S-Farnesyl protein + Diphosphate (R09844, EC 2.5.1.58). Catalysed by protein farnesyltransferase subunit beta: FNTB (128341132); protein farnesyltransferase/geranylgeranyltransferase type-1 subunit alpha: FNTA (128344404).
  S-Farnesyl protein => Protein C-terminal S-farnesyl-L-cysteine. S-Farnesyl protein + H2O <=> Protein C-terminal S-farnesyl-L-cysteine + Peptide (R09845, EC 3.4.24.84). Catalysed by STE24 endopeptidase: ZMPSTE24 (128332558); intramembrane prenyl-peptidase: RCE1 (128337075).
  Protein C-terminal S-farnesyl-L-cysteine => Protein C-terminal S-farnesyl-L-cysteine methyl ester. S-Adenosyl-L-methionine + Protein C-terminal S-farnesyl-L-cysteine <=> S-Adenosyl-L-homocysteine + Protein C-terminal S-farnesyl-L-cysteine methyl ester (R04496, EC 2.1.1.100). Catalysed by protein-S-isoprenylcysteine O-methyltransferase: RPL22 (128338511).
  Farnesylcysteine => 2-trans,6-trans-Farnesal. Farnesylcysteine + Oxygen + H2O <=> 2-trans,6-trans-Farnesal + L-Cysteine + Hydrogen peroxide (R09562, EC 1.8.3.5, 1.8.3.6). Catalysed by prenylcysteine oxidase / farnesylcysteine lyase: PCYOX1 (128333563).

This pathway is Terpenoid backbone biosynthesis - Hemicordylus capensis (graceful crag lizard).
KEGG pathway hcg00900
Class: Metabolism > Metabolism of terpenoids and polyketides

Terpenoids, also known as isoprenoids, are a large class of natural products consisting of isoprene (C5) units. There are two biosynthetic pathways, the mevalonate pathway and the non-mevalonate pathway or the MEP/DOXP pathway, for the terpenoid building blocks: isopentenyl diphosphate (IPP) and dimethylallyl diphosphate (DMAPP). The action of prenyltransferases then generates higher-order building blocks: geranyl diphosphate (GPP), farsenyl diphosphate (FPP), and geranylgeranyl diphosphate (GGPP), which are the precursors of monoterpenoids (C10), sesquiterpenoids (C15), and diterpenoids (C20), respectively. Condensation of these building blocks gives rise to the precursors of sterols (C30) and carotenoids (C40). The MEP/DOXP pathway is absent in higher animals and fungi, but in green plants the MEP/DOXP and mevalonate pathways co-exist in separate cellular compartments. The MEP/DOXP pathway, operating in the plastids, is responsible for the formation of essential oil monoterpenes and linalyl acetate, some sesquiterpenes, diterpenes, and carotenoids and phytol. The mevalonate pathway, operating in the cytosol, gives rise to triterpenes, sterols, and most sesquiterpenes.

Modules complete in this genome:
  C10-C20 isoprenoid biosynthesis, non-plant eukaryotes (M00367)
